# Glycolysis / Gluconeogenesis - Clostridium bornimense
KEGG pathway clt00010
Organism: Clostridium bornimense (Prokaryotes > Bacteria > Clostridia > Clostridium)
Genes are placed on KEGG's reference pathway by orthology. The organism may not use every step.
Class: Metabolism > Carbohydrate metabolism

Glycolysis is the process of converting glucose into pyruvate and generating small amounts of ATP (energy) and NADH (reducing power). It is a central pathway that produces important precursor metabolites: six-carbon compounds of glucose-6P and fructose-6P and three-carbon compounds of glycerone-P, glyceraldehyde-3P, glycerate-3P, phosphoenolpyruvate, and pyruvate. Acetyl-CoA, another important precursor metabolite, is produced by oxidative decarboxylation of pyruvate. When the enzyme genes of this pathway are examined in completely sequenced genomes, the reaction steps of three-carbon compounds from glycerone-P to pyruvate form a conserved core module, which is found in almost all organisms and which sometimes contains operon structures in bacterial genomes. Gluconeogenesis is a synthesis pathway of glucose from noncarbohydrate precursors. It is essentially a reversal of glycolysis with minor variations of alternative paths.

## Glycolysis (Embden-Meyerhof pathway), glucose => pyruvate (module M00001, complete in this genome)
1) alpha-D-Glucose => alpha-D-Glucose 6-phosphate. ATP + alpha-D-Glucose <=> ADP + alpha-D-Glucose 6-phosphate (R01786, EC 2.7.1.2). Catalysed by glucokinase: CM240_0580.
2) alpha-D-Glucose 6-phosphate <=> D-Fructose 6-phosphate (R13199, EC 5.3.1.9). Catalysed by glucose-6-phosphate isomerase: pgi (CM240_2199).
3) D-Fructose 6-phosphate => D-Fructose 1,6-bisphosphate. ATP + D-Fructose 6-phosphate <=> ADP + D-Fructose 1,6-bisphosphate (R00756, EC 2.7.1.11). Catalysed by 6-phosphofructokinase 1: pfkA (CM240_0575); ATP-dependent phosphofructokinase / diphosphate-dependent phosphofructokinase: pfkA2 (CM240_1311), CM240_2148.
4) D-Fructose 1,6-bisphosphate <=> Glycerone phosphate + D-Glyceraldehyde 3-phosphate (R01068, EC 4.1.2.13). Catalysed by fructose-bisphosphate aldolase, class II: fba (CM240_1099).
5) Glycerone phosphate <=> D-Glyceraldehyde 3-phosphate. D-Glyceraldehyde 3-phosphate <=> Glycerone phosphate (R01015, EC 5.3.1.1). Catalysed by triosephosphate isomerase (TIM): tpiA (CM240_0990).
6) D-Glyceraldehyde 3-phosphate <=> 3-Phospho-D-glyceroyl phosphate. D-Glyceraldehyde 3-phosphate + Orthophosphate + NAD+ <=> 3-Phospho-D-glyceroyl phosphate + NADH + H+ (R01061, EC 1.2.1.12). Catalysed by glyceraldehyde 3-phosphate dehydrogenase (phosphorylating): gap (CM240_0988).
7) 3-Phospho-D-glyceroyl phosphate <=> 3-Phospho-D-glycerate. ATP + 3-Phospho-D-glycerate <=> ADP + 3-Phospho-D-glyceroyl phosphate (R01512, EC 2.7.2.3). Catalysed by phosphoglycerate kinase: pgk (CM240_0989).
8) 3-Phospho-D-glycerate <=> 2-Phospho-D-glycerate. 2-Phospho-D-glycerate <=> 3-Phospho-D-glycerate (R01518, EC 5.4.2.11, 5.4.2.12). Catalysed by 2,3-bisphosphoglycerate-dependent phosphoglycerate mutase: gpmA (CM240_0427); 2,3-bisphosphoglycerate-independent phosphoglycerate mutase: gpmI (CM240_0991); 2,3-bisphosphoglycerate-independent phosphoglycerate mutase: CM240_1156.
9) 2-Phospho-D-glycerate <=> Phosphoenolpyruvate. 2-Phospho-D-glycerate <=> Phosphoenolpyruvate + H2O (R00658, EC 4.2.1.11). Catalysed by enolase 1/2/3: eno (CM240_0995), eno (CM240_2999).
10) Phosphoenolpyruvate => Pyruvate. ATP + Pyruvate <=> ADP + Phosphoenolpyruvate (R00200, EC 2.7.1.40). Catalysed by pyruvate kinase: pyk (CM240_0576).

## Further reactions
  Pyruvate <=> Acetyl-CoA. 2 Reduced ferredoxin + Acetyl-CoA + CO2 + 2 H+ <=> 2 Oxidized ferredoxin + Pyruvate + CoA (R01196, EC 1.2.7.1). Catalysed by pyruvate-ferredoxin/flavodoxin oxidoreductase: nifJ (CM240_1555).
  Enzyme N6-(dihydrolipoyl)lysine <=> Enzyme N6-(lipoyl)lysine. Enzyme N6-(dihydrolipoyl)lysine + NAD+ <=> Enzyme N6-(lipoyl)lysine + NADH + H+ (R07618, EC 1.8.1.4). Catalysed by dihydrolipoyl dehydrogenase: CM240_2806.
  alpha-D-Glucose <=> beta-D-Glucose (R01602, EC 5.1.3.3). Catalysed by aldose 1-epimerase: CM240_1528.
  beta-D-Glucose => beta-D-Glucose 6-phosphate. ATP + beta-D-Glucose <=> ADP + beta-D-Glucose 6-phosphate (R01600, EC 2.7.1.2). Catalysed by glucokinase: CM240_0580.
  alpha-D-Glucose 6-phosphate <=> beta-D-Glucose 6-phosphate (R02739, EC 5.3.1.9). Catalysed by glucose-6-phosphate isomerase: pgi.
  alpha-D-Glucose 6-phosphate <=> beta-D-Fructose 6-phosphate (R02740, EC 5.3.1.9). Catalysed by glucose-6-phosphate isomerase: pgi.
  D-Fructose 6-phosphate <=> D-Fructose 1,6-bisphosphate. Diphosphate + D-Fructose 6-phosphate <=> Orthophosphate + D-Fructose 1,6-bisphosphate (R00764, EC 2.7.1.90). Catalysed by ATP-dependent phosphofructokinase / diphosphate-dependent phosphofructokinase: pfkA2, CM240_2148.
  D-Glyceraldehyde 3-phosphate => 3-Phospho-D-glycerate. D-Glyceraldehyde 3-phosphate + NADP+ + H2O <=> 3-Phospho-D-glycerate + NADPH + H+ (R01058, EC 1.2.1.9). Catalysed by glyceraldehyde-3-phosphate dehydrogenase (NADP+): gapN1 (CM240_0896), gapN3 (CM240_2325).
  Pyruvate <=> Phosphoenolpyruvate. ATP + Pyruvate + Orthophosphate <=> AMP + Phosphoenolpyruvate + Diphosphate (R00206, EC 2.7.9.1). Catalysed by pyruvate, orthophosphate dikinase: ppdK (CM240_1573).
  Acetaldehyde <=> Acetate. Acetaldehyde + NAD+ + H2O <=> Acetate + NADH + H+ (R00710, EC 1.2.1.3). Catalysed by aldehyde dehydrogenase (NAD+): ywdH (CM240_0331).
  (S)-Lactate <=> Pyruvate. (S)-Lactate + NAD+ <=> Pyruvate + NADH + H+ (R00703, EC 1.1.1.27). Catalysed by L-lactate dehydrogenase: ldh1 (CM240_1552).
  Ethanol <=> Acetaldehyde. Ethanol + NAD+ <=> Acetaldehyde + NADH + H+ (R00754, EC 1.1.1.1). Catalysed by acetaldehyde dehydrogenase / alcohol dehydrogenase: adhE (CM240_1840).
  D-Glucose 1-phosphate <=> alpha-D-Glucose 6-phosphate (R00959, EC 5.4.2.2). Catalysed by phosphoglucomutase: pgcA (CM240_2048).
  D-Glucose => alpha-D-Glucose 6-phosphate. Protein N(pi)-phospho-L-histidine + D-Glucose <=> Protein histidine + alpha-D-Glucose 6-phosphate (R02738, EC 2.7.1.199). Catalysed by sugar PTS system EIIA component: CM240_2597; glucose PTS system EIICBA or EIICB component: CM240_1100, CM240_1101.
  Salicin => Salicin 6-phosphate. Protein N(pi)-phospho-L-histidine + Salicin <=> Protein histidine + Salicin 6-phosphate (R04394, EC 2.7.1.-). Catalysed by sugar PTS system EIIA component: CM240_2597.
  Salicin 6-phosphate => beta-D-Glucose 6-phosphate. Salicin 6-phosphate + H2O <=> Salicyl alcohol + beta-D-Glucose 6-phosphate (R05134, EC 3.2.1.86). Catalysed by 6-phospho-beta-glucosidase: bglC (CM240_1050), ascB (CM240_1755).
  Arbutin => Arbutin 6-phosphate. Protein N(pi)-phospho-L-histidine + Arbutin <=> Protein histidine + Arbutin 6-phosphate (R05132, EC 2.7.1.-). Catalysed by sugar PTS system EIIA component: CM240_2597.
  Arbutin 6-phosphate => beta-D-Glucose 6-phosphate. Arbutin 6-phosphate + H2O <=> Hydroquinone + beta-D-Glucose 6-phosphate (R05133, EC 3.2.1.86). Catalysed by 6-phospho-beta-glucosidase: bglC, ascB.

## Modules complete in this genome
  Glycolysis, core module involving three-carbon compounds (M00002)
  Glycolysis (Embden-Meyerhof pathway), glucose => pyruvate (M00001)
  Pyruvate oxidation, pyruvate => acetyl-CoA (M00307)
